Pathway: Folate biosynthesis - Mollisia scopiformis
KEGG pathway psco00790
Organism: Mollisia scopiformis (Eukaryotes > Fungi > Ascomycetes > Leotiomycetes)
The steps and any description are KEGG's general ones. This genome's genes are matched to them by orthology.
Class: Metabolism > Metabolism of cofactors and vitamins

[Tetrahydrofolate biosynthesis, GTP => THF (module M00126, partly present)]
(1) GTP => Formamidopyrimidine nucleoside triphosphate. GTP + H2O <=> Formamidopyrimidine nucleoside triphosphate (R00428, EC 3.5.4.16). Catalysed by GTP cyclohydrolase IA: LY89DRAFT_590915, LY89DRAFT_684613.
(2) Formamidopyrimidine nucleoside triphosphate => 2,5-Diaminopyrimidine nucleoside triphosphate. Formamidopyrimidine nucleoside triphosphate + H2O <=> 2,5-Diaminopyrimidine nucleoside triphosphate + Formate (R05046, EC 3.5.4.16). Catalysed by GTP cyclohydrolase IA: LY89DRAFT_590915, LY89DRAFT_684613.
(3) 2,5-Diaminopyrimidine nucleoside triphosphate <=> 2,5-Diamino-6-(5'-triphosphoryl-3',4'-trihydroxy-2'-oxopentyl)-amino-4-oxopyrimidine (R05048, EC 3.5.4.16). Catalysed by GTP cyclohydrolase IA: LY89DRAFT_590915, LY89DRAFT_684613.
(4) 2,5-Diamino-6-(5'-triphosphoryl-3',4'-trihydroxy-2'-oxopentyl)-amino-4-oxopyrimidine => 7,8-Dihydroneopterin 3'-triphosphate. 7,8-Dihydroneopterin 3'-triphosphate + H2O <=> 2,5-Diamino-6-(5'-triphosphoryl-3',4'-trihydroxy-2'-oxopentyl)-amino-4-oxopyrimidine (R04639, EC 3.5.4.16). Catalysed by GTP cyclohydrolase IA: LY89DRAFT_590915, LY89DRAFT_684613.
(5) 7,8-Dihydroneopterin 3'-triphosphate => Dihydroneopterin phosphate. Reaction R04638. No gene is listed for this step.
(6) Dihydroneopterin phosphate => 7,8-Dihydroneopterin. Reaction R04621. No gene is listed for this step.
* Alternative to steps 5-6: 7,8-Dihydroneopterin 3'-triphosphate => 7,8-Dihydroneopterin. 7,8-Dihydroneopterin 3'-triphosphate + 3 H2O <=> 7,8-Dihydroneopterin + 3 Orthophosphate (R04620, EC 3.1.3.1). Catalysed by alkaline phosphatase: LY89DRAFT_638079; alkaline phosphatase D: LY89DRAFT_696838.
(7) 7,8-Dihydroneopterin => 6-(Hydroxymethyl)-7,8-dihydropterin. Reaction R03504. No gene is listed for this step.
(8) 6-(Hydroxymethyl)-7,8-dihydropterin => 6-Hydroxymethyl-7,8-dihydropterin diphosphate. ATP + 6-(Hydroxymethyl)-7,8-dihydropterin <=> AMP + 6-Hydroxymethyl-7,8-dihydropterin diphosphate (R03503, EC 2.7.6.3). Catalysed by 2-amino-4-hydroxy-6-hydroxymethyldihydropteridine diphosphokinase / dihydropteroate synthase: LY89DRAFT_656218.
(9) From the product of step 7: 6-(Hydroxymethyl)-7,8-dihydropterin => Dihydropteroate. 6-(Hydroxymethyl)-7,8-dihydropterin + 4-Aminobenzoate <=> Dihydropteroate + H2O (R03066, EC 2.5.1.15). Catalysed by 2-amino-4-hydroxy-6-hydroxymethyldihydropteridine diphosphokinase / dihydropteroate synthase: LY89DRAFT_656218.
(10) From the product of step 8: 6-Hydroxymethyl-7,8-dihydropterin diphosphate => Dihydropteroate. 6-Hydroxymethyl-7,8-dihydropterin diphosphate + 4-Aminobenzoate <=> Diphosphate + Dihydropteroate (R03067, EC 2.5.1.15). Catalysed by 2-amino-4-hydroxy-6-hydroxymethyldihydropteridine diphosphokinase / dihydropteroate synthase: LY89DRAFT_656218.
(11) Dihydropteroate => Dihydrofolate. ATP + Dihydropteroate + L-Glutamate <=> ADP + Orthophosphate + Dihydrofolate (R02237, EC 6.3.2.12, 6.3.2.17). Catalysed by folylpolyglutamate synthase: LY89DRAFT_653057, LY89DRAFT_679194, LY89DRAFT_703206, LY89DRAFT_734180; dihydrofolate synthase: LY89DRAFT_722384.
(12) Dihydrofolate <=> Tetrahydrofolate. Tetrahydrofolate + NAD+ <=> Dihydrofolate + NADH + H+ (R00936, EC 1.5.1.3). Catalysed by dihydrofolate reductase: LY89DRAFT_581151, LY89DRAFT_590791. Alternatively: Tetrahydrofolate + NADP+ <=> Dihydrofolate + NADPH + H+ (R00939, EC 1.5.1.3). Catalysed by dihydrofolate reductase: LY89DRAFT_581151, LY89DRAFT_590791.

[Molybdenum cofactor biosynthesis, GTP => molybdenum cofactor (module M00880, partly present)]
(1) GTP => (8S)-3',8-Cyclo-7,8-dihydroguanosine 5'-triphosphate. GTP + S-Adenosyl-L-methionine + Reduced acceptor <=> (8S)-3',8-Cyclo-7,8-dihydroguanosine 5'-triphosphate + 5'-Deoxyadenosine + L-Methionine + Acceptor (R09394, EC 4.1.99.22). Catalysed by GTP 3',8-cyclase: LY89DRAFT_702954.
(2) (8S)-3',8-Cyclo-7,8-dihydroguanosine 5'-triphosphate => Precursor Z. Reaction R11372. No gene is listed for this step.
(3) Precursor Z => Molybdopterin. Precursor Z + 2 Thiocarboxy-[sulfur-carrier protein] <=> Molybdopterin + 2 Sulfur-carrier protein (R09395, EC 2.8.1.12). Catalysed by molybdopterin synthase catalytic subunit: LY89DRAFT_789735.
(4) Molybdopterin => Adenylated molybdopterin. ATP + Molybdopterin <=> Diphosphate + Adenylated molybdopterin (R09726, EC 2.7.7.75). Catalysed by gephyrin: LY89DRAFT_707647.
(5) Adenylated molybdopterin => Molybdoenzyme molybdenum cofactor. Adenylated molybdopterin + Molybdate <=> Molybdoenzyme molybdenum cofactor + AMP + H2O (R09735, EC 2.10.1.1). Catalysed by gephyrin: LY89DRAFT_707647.

[Further reactions]
* GTP => 2,5-Diamino-6-(5-phospho-D-ribosylamino)pyrimidin-4(3H)-one. GTP + 4 H2O <=> Formate + 2,5-Diamino-6-(5-phospho-D-ribosylamino)pyrimidin-4(3H)-one + 2 Orthophosphate (R00425, EC 3.5.4.25). Catalysed by GTP cyclohydrolase II: LY89DRAFT_28817.
* 4-(beta-D-Ribofuranosyl)aniline 5'-phosphate + 6-Hydroxymethyl-7,8-dihydropterin diphosphate => N-[(7,8-Dihydropterin-6-yl)methyl]-4-(beta-D-ribofuranosyl)aniline 5'-phosphate. 6-Hydroxymethyl-7,8-dihydropterin diphosphate + 4-(beta-D-Ribofuranosyl)aniline 5'-phosphate <=> N-[(7,8-Dihydropterin-6-yl)methyl]-4-(beta-D-ribofuranosyl)aniline 5'-phosphate + Diphosphate (R10339, EC 2.5.1.105). Catalysed by 7,8-dihydropterin-6-yl-methyl-4-(beta-D-ribofuranosyl)aminobenzene 5'-phosphate synthase: LY89DRAFT_622269.
* Dihydrofolate <=> Folate. Dihydrofolate + NAD+ <=> Folate + NADH + H+ (R02235, EC 1.5.1.3). Catalysed by dihydrofolate reductase: LY89DRAFT_581151, LY89DRAFT_590791.
* Folate => Tetrahydrofolate. Tetrahydrofolate + 2 NAD+ <=> Folate + 2 NADH + 2 H+ (R00937, EC 1.5.1.3). Catalysed by dihydrofolate reductase: LY89DRAFT_581151, LY89DRAFT_590791.
* Tetrahydrofolate <=> THF-L-glutamate. ATP + Tetrahydrofolate + L-Glutamate <=> ADP + Orthophosphate + THF-L-glutamate (R00942, EC 6.3.2.17). Catalysed by folylpolyglutamate synthase: LY89DRAFT_653057, LY89DRAFT_679194, LY89DRAFT_703206, LY89DRAFT_734180.
* Folate => Tetrahydrofolate. Tetrahydrofolate + 2 NADP+ <=> Folate + 2 NADPH + 2 H+ (R00940, EC 1.5.1.3). Catalysed by dihydrofolate reductase: LY89DRAFT_581151, LY89DRAFT_590791.
* Dihydrofolate <=> Folate. Dihydrofolate + NADP+ <=> Folate + NADPH + H+ (R02236, EC 1.5.1.3). Catalysed by dihydrofolate reductase: LY89DRAFT_581151, LY89DRAFT_590791.
* 4a-Hydroxytetrahydrobiopterin => Dihydrobiopterin. 4a-Hydroxytetrahydrobiopterin <=> Dihydrobiopterin + H2O (R04734, EC 4.2.1.96). Catalysed by 4a-hydroxytetrahydrobiopterin dehydratase: LY89DRAFT_589926.
* 7,8-Dihydrobiopterin => Tetrahydrobiopterin. Tetrahydrobiopterin + NADP+ <=> 7,8-Dihydrobiopterin + NADPH + H+ (R11765, EC 1.5.1.3). Catalysed by dihydrofolate reductase: LY89DRAFT_581151, LY89DRAFT_590791.
* Molybdoenzyme molybdenum cofactor => Thio-molybdenum cofactor. Molybdoenzyme molybdenum cofactor + L-Cysteine + Reduced acceptor + H+ <=> Thio-molybdenum cofactor + L-Alanine + H2O + Acceptor (R11583, EC 2.8.1.9). Catalysed by molybdenum cofactor sulfurtransferase: LY89DRAFT_574838, LY89DRAFT_693745, LY89DRAFT_702279.
* Chorismate => 4-Amino-4-deoxychorismate. Chorismate + L-Glutamine <=> 4-Amino-4-deoxychorismate + L-Glutamate (R01716, EC 2.6.1.85). Catalysed by para-aminobenzoate synthetase: LY89DRAFT_624960.
* 4-Amino-4-deoxychorismate => 4-Aminobenzoate. 4-Amino-4-deoxychorismate <=> 4-Aminobenzoate + Pyruvate (R05553, EC 4.1.3.38). Catalysed by 4-amino-4-deoxychorismate lyase: LY89DRAFT_213121, LY89DRAFT_688324.
* THF-polyglutamate <=> THF-polyglutamate. ATP + THF-polyglutamate(n) + L-Glutamate <=> ADP + Orthophosphate + THF-polyglutamate(n+1) (R04241, EC 6.3.2.17). Catalysed by folylpolyglutamate synthase: LY89DRAFT_653057, LY89DRAFT_679194, LY89DRAFT_703206, LY89DRAFT_734180.
